A KEGG organism pathway
Organism: Echinops telfairi (small Madagascar hedgehog) (Eukaryotes > Animals > Mammals > other Eutheria)
Derived from the reference map by orthology, which does not show that the pathway is active here.

[Genes]
GET3 (101654246): ATPase GET3 [K01551; EC 7.3.2.7, 7.3.-.-]
SRP14 (101658080): signal recognition particle subunit SRP14 [K03104]
SRP19 (101660883): signal recognition particle subunit SRP19 [K03105]
101663149: signal recognition particle subunit SRP19 [K03105]
SRP54 (101654042): signal recognition particle 54 kDa protein [K03106; EC 3.6.5.4]
SRP68 (101655891): signal recognition particle subunit SRP68 [K03107]
SRP72 (101649293): signal recognition particle subunit SRP72 [K03108]
SRP9 (101651851): signal recognition particle subunit SRP9 [K03109]
101663980: signal recognition particle subunit SRP9 [K03109]
OXA1L (101656433): YidC/Oxa1 family membrane protein insertase [K03217]
SEC61G (115868143): protein transport protein Sec61 subunit gamma [K07342]
115869230: LOW QUALITY PROTEIN: protein transport protein Sec61 subunit gamma-like [K07342]
115871880: protein transport protein Sec61 subunit gamma-like [K07342]
SEC61B (101657133): protein transport protein Sec61 subunit beta [K09481]
HSPA5 (101655317): endoplasmic reticulum chaperone BiP [K09490; EC 5.6.1.10]
SEC63 (101653331): translocation protein SEC63 homolog [K09540]
IMMP1L (101645963): mitochondrial inner membrane protease subunit 1 [K09647; EC 3.4.21.-]
101654487: mitochondrial inner membrane protease subunit 2 [K09648; EC 3.4.21.-]
IMMP2L (101657304): mitochondrial inner membrane protease subunit 2 [K09648; EC 3.4.21.-]
SEC61A1 (101646245): protein transport protein Sec61 subunit alpha [K10956]
SEC61A2 (101657341): protein transport protein Sec61 subunit alpha isoform X2 [K10956]
SRPRB (101663990): signal recognition particle receptor subunit beta [K12272]
SEC62 (101658660): translocation protein SEC62 [K12275]
SPCS2 (101639754): signal peptidase complex subunit 2 [K12947; EC 3.4.-.-]
SPCS3 (101649642): signal peptidase complex subunit 3 [K12948; EC 3.4.-.-]
SEC11A (101650672): signal peptidase complex catalytic subunit SEC11A isoform X1 [K13280; EC 3.4.21.89]
101655105: signal peptidase complex catalytic subunit SEC11C-like [K13280; EC 3.4.21.89]
SEC11C (101656889): signal peptidase complex catalytic subunit SEC11C isoform X1 [K13280; EC 3.4.21.89]
SRPRA (101659878): signal recognition particle receptor subunit alpha [K13431]
SGTA (101664387): small glutamine-rich tetratricopeptide repeat-containing protein alpha [K16365]
GET1 (101655071): tail-anchored protein insertion receptor [K22384]
GET4 (101654187): Golgi to ER traffic protein 4 [K23387]
UBL4A (101648948): ubiquitin-like protein 4 [K23388]
BAG6 (101655789): large proline-rich protein BAG6 [K23390]
TMEM208 (101639960): SRP-independent targeting protein 2 [K27164]

The pathway described above: Protein export - Echinops telfairi (small Madagascar hedgehog)
KEGG pathway etf03060
Class: Genetic Information Processing > Folding, sorting and degradation
